MapMan bin: Amino acid metabolism > degradation > branched-chain amino acid > leucine > methylglutaconyl-CoA hydratase
Species: Capsicum annuum
Database: MapMan bin assignment (PLAZA 5.0)
Identifier: 4.2.7.5.3
Parent bin: Amino acid metabolism > degradation > branched-chain amino acid > leucine

Genes assigned to this bin (1):
- CAN.G1856.5
